KDO(2)-lipid A biosynthesis in Candidatus Providencia siddallii

Class: Glycolipid biosynthesis. Proteins placed by automatic annotation (unreviewed entries).

Sub-pathway: KDO(2)-lipid A from CMP-3-deoxy-D-manno-octulosonate and lipid IV(A)
Step 3 of 4: Kdo2-lipid IVA acyltransferase (EC 2.3.1.241). Genes: htrB (SOFFGTOCOR_0089, A0A0M6W6M9)
  an alpha-Kdo-(2->4)-alpha-Kdo-(2->6)-lipid IVA + a fatty acyl-[ACP] = an alpha-Kdo-(2->4)-alpha-Kdo-(2->6)-(acyl)-lipid IVA + holo-[ACP] [RHEA:69396]

Not placed at a step:
Other members. Genes: acpP (SOFFGTOCOR_0066, A0A0M6W7W4)
